One subsystem of EMBL GEMs Porphyrobacter cryptus DSM 12079, a genome-scale metabolic model of Porphyrobacter cryptus DSM 12079: 3 reactions and 4 genes.
The model file names no subsystems; reactions are grouped by the subsystem or pathway that their identifiers have in BiGG, VMH, KEGG or MetaCyc, so a group may be only a fragment of its pathway.

- ATP + N2-Formyl-N1-(5-phospho-D-ribosyl)glycinamide + L-Glutamine + H2O => ADP + 2-(Formamido)-N1-(5-phospho-D-ribosyl)acetamidine + L-Glutamate + 2 H+ + Phosphate in the cytosol. Phosphoribosylformylglycinamidine synthase (EC 6.3.5.3), encoded by WP_027441917.1 and WP_027442775.1 and WP_027442776.1.
- ATP + 2-(Formamido)-N1-(5-phospho-D-ribosyl)acetamidine => ADP + 5-amino-1-(5-phospho-D-ribosyl)imidazole + H+ + Phosphate in the cytosol. Phosphoribosylaminoimidazole synthetase (EC 6.3.3.1), encoded by WP_027442939.1.
- 2 H2O + O2 + Urate => Allantoin + CO2 + Hydrogen peroxide in the cytosol. Uricase (EC 1.7.3.3), no gene assigned.

Subsystem: Nucleotides and nucleic acids